Organism: Erigeron canadensis
Source: MapMan bin assignment (PLAZA 5.0)

Genes assigned to this bin (1):
- ECA247G3236

MapMan bin: Protein modification > phosphorylation > protein serine/threonine phosphatase superfamily > PPM/PP2C Mn/Mg-dependent phosphatase families > clade J phosphatase
Identifier: 18.4.25.2.10
Parent bin: Protein modification > phosphorylation > protein serine/threonine phosphatase superfamily > PPM/PP2C Mn/Mg-dependent phosphatase families
